A KEGG organism pathway
Organism: Drosophila sechellia (Eukaryotes > Animals > Insects > Diptera)
Genes are placed on KEGG's reference pathway by orthology. The organism may not use every step.

## Reaction sequence 1
Step 1: alpha-D-Glucose => alpha-D-Glucose 6-phosphate. ATP + alpha-D-Glucose <=> ADP + alpha-D-Glucose 6-phosphate (R01786, EC 2.7.1.1). Catalysed by hexokinase: Hex-C (6609261), Hex-t1 (6617047), Hex-t2 (6617048), Hex-A (6617468). Alternatively: alpha-D-Glucose + ADP <=> alpha-D-Glucose 6-phosphate + AMP (R09085, EC 2.7.1.147). Catalysed by ADP-dependent glucokinase: 6605634.
Step 2: alpha-D-Glucose 6-phosphate <=> D-Fructose 6-phosphate (R13199, EC 5.3.1.9). Catalysed by glucose-6-phosphate isomerase: Pgi (6608249).
Step 3: D-Fructose 6-phosphate => D-Fructose 1,6-bisphosphate. ATP + D-Fructose 6-phosphate <=> ADP + D-Fructose 1,6-bisphosphate (R00756, EC 2.7.1.11). Catalysed by 6-phosphofructokinase 1: Pfk (6608464).
Step 4: D-Fructose 1,6-bisphosphate <=> Glycerone phosphate + D-Glyceraldehyde 3-phosphate (R01068, EC 4.1.2.13). Catalysed by fructose-bisphosphate aldolase, class I: Ald1 (6617037), Ald2 (6617043).
Step 5: Glycerone phosphate <=> D-Glyceraldehyde 3-phosphate. D-Glyceraldehyde 3-phosphate <=> Glycerone phosphate (R01015, EC 5.3.1.1). Catalysed by triosephosphate isomerase (TIM): Tpi (6612821).
Step 6: D-Glyceraldehyde 3-phosphate <=> 3-Phospho-D-glyceroyl phosphate. D-Glyceraldehyde 3-phosphate + Orthophosphate + NAD+ <=> 3-Phospho-D-glyceroyl phosphate + NADH + H+ (R01061, EC 1.2.1.12). Catalysed by glyceraldehyde 3-phosphate dehydrogenase (phosphorylating): Gapdh1 (6608057), 6609525, Gapdh2 (6619997).
Step 7: 3-Phospho-D-glyceroyl phosphate <=> 3-Phospho-D-glycerate. ATP + 3-Phospho-D-glycerate <=> ADP + 3-Phospho-D-glyceroyl phosphate (R01512, EC 2.7.2.3). Catalysed by phosphoglycerate kinase: 6613137, Pgk (6613139).
Step 8: 3-Phospho-D-glycerate <=> 2-Phospho-D-glycerate. 2-Phospho-D-glycerate <=> 3-Phospho-D-glycerate (R01518, EC 5.4.2.11). Catalysed by 2,3-bisphosphoglycerate-dependent phosphoglycerate mutase: Pglym87 (6606711), 6607415, Pglym78 (6612663).
Step 9: 2-Phospho-D-glycerate <=> Phosphoenolpyruvate. 2-Phospho-D-glycerate <=> Phosphoenolpyruvate + H2O (R00658, EC 4.2.1.11). Catalysed by enolase 1/2/3: Eno (6617399).
Step 10: Phosphoenolpyruvate => Pyruvate. ATP + Pyruvate <=> ADP + Phosphoenolpyruvate (R00200, EC 2.7.1.40). Catalysed by pyruvate kinase: 116801580, 6606085, PyK (6607407), 6607408, 6613153, 6616491.

## Reaction sequence 2
Step 1: Oxaloacetate => Phosphoenolpyruvate. GTP + Oxaloacetate <=> GDP + Phosphoenolpyruvate + CO2 (R00431, EC 4.1.1.32). Catalysed by phosphoenolpyruvate carboxykinase (GTP): Pepck2 (6609808), Pepck1 (6609809). Alternatively: ITP + Oxaloacetate <=> IDP + Phosphoenolpyruvate + CO2 (R00726, EC 4.1.1.32). Catalysed by phosphoenolpyruvate carboxykinase (GTP): Pepck2, Pepck1.
Step 2: Phosphoenolpyruvate <=> 2-Phospho-D-glycerate. Reaction R00658 (Eno), as in step 9 of reaction sequence 1.
Step 3: 2-Phospho-D-glycerate <=> 3-Phospho-D-glycerate. Reaction R01518 (Pglym87, 6607415, Pglym78), as in step 8 of reaction sequence 1.
Step 4: 3-Phospho-D-glycerate <=> 3-Phospho-D-glyceroyl phosphate. Reaction R01512 (6613137, Pgk), as in step 7 of reaction sequence 1.
Step 5: 3-Phospho-D-glyceroyl phosphate <=> D-Glyceraldehyde 3-phosphate. Reaction R01061 (Gapdh1, 6609525, Gapdh2), as in step 6 of reaction sequence 1.
Step 6: D-Glyceraldehyde 3-phosphate <=> Glycerone phosphate. Reaction R01015 (Tpi), as in step 5 of reaction sequence 1.
Step 7: Glycerone phosphate + D-Glyceraldehyde 3-phosphate <=> D-Fructose 1,6-bisphosphate. Reaction R01068 (Ald1, Ald2), as in step 4 of reaction sequence 1.
Step 8: D-Fructose 1,6-bisphosphate => D-Fructose 6-phosphate. D-Fructose 1,6-bisphosphate + H2O <=> D-Fructose 6-phosphate + Orthophosphate (R00762, EC 3.1.3.11). Catalysed by fructose-1,6-bisphosphatase I: fbp (6614734).

## Reaction sequence 3
Step 1: Pyruvate + Thiamin diphosphate => 2-(alpha-Hydroxyethyl)thiamine diphosphate. Pyruvate + Thiamin diphosphate <=> 2-(alpha-Hydroxyethyl)thiamine diphosphate + CO2 (R00014, EC 1.2.4.1). Catalysed by pyruvate dehydrogenase E1 component subunit alpha: 6612473, Pdha (6612474); pyruvate dehydrogenase E1 component subunit beta: Pdhb (6612652).
Step 2: 2-(alpha-Hydroxyethyl)thiamine diphosphate + Enzyme N6-(lipoyl)lysine <=> [Dihydrolipoyllysine-residue acetyltransferase] S-acetyldihydrolipoyllysine + Thiamin diphosphate (R03270, EC 1.2.4.1). Catalysed by pyruvate dehydrogenase E1 component subunit alpha: 6612473, Pdha; pyruvate dehydrogenase E1 component subunit beta: Pdhb.
Step 3: [Dihydrolipoyllysine-residue acetyltransferase] S-acetyldihydrolipoyllysine <=> Acetyl-CoA + Enzyme N6-(dihydrolipoyl)lysine. Acetyl-CoA + Enzyme N6-(dihydrolipoyl)lysine <=> CoA + [Dihydrolipoyllysine-residue acetyltransferase] S-acetyldihydrolipoyllysine (R02569, EC 2.3.1.12). Catalysed by pyruvate dehydrogenase E2 component (dihydrolipoyllysine-residue acetyltransferase): muc (6611530).
Alternative to steps 1-3: Pyruvate => Acetyl-CoA. Pyruvate + CoA + NAD+ <=> Acetyl-CoA + CO2 + NADH + H+ (R00209, EC 1.2.1.104). Catalysed by pyruvate dehydrogenase E1 component subunit alpha: 6612473, Pdha; pyruvate dehydrogenase E1 component subunit beta: Pdhb; dihydrolipoyl dehydrogenase: 6606140; pyruvate dehydrogenase E2 component (dihydrolipoyllysine-residue acetyltransferase): muc.
Step 4: Enzyme N6-(dihydrolipoyl)lysine <=> Enzyme N6-(lipoyl)lysine. Enzyme N6-(dihydrolipoyl)lysine + NAD+ <=> Enzyme N6-(lipoyl)lysine + NADH + H+ (R07618, EC 1.8.1.4). Catalysed by dihydrolipoyl dehydrogenase: 6606140.

## Further reactions
alpha-D-Glucose <=> beta-D-Glucose (R01602, EC 5.1.3.3). Catalysed by aldose 1-epimerase: 6610969, 6612180, 6616484, 6616485, 6618465.
beta-D-Glucose => beta-D-Glucose 6-phosphate. ATP + beta-D-Glucose <=> ADP + beta-D-Glucose 6-phosphate (R01600, EC 2.7.1.1). Catalysed by hexokinase: Hex-C, Hex-t1, Hex-t2, Hex-A.
beta-D-Glucose <=> beta-D-Glucose 6-phosphate. beta-D-Glucose + ADP <=> beta-D-Glucose 6-phosphate + AMP (R09086, EC 2.7.1.147). Catalysed by ADP-dependent glucokinase: 6605634.
alpha-D-Glucose 6-phosphate => alpha-D-Glucose. alpha-D-Glucose 6-phosphate + H2O <=> alpha-D-Glucose + Orthophosphate (R01788, EC 3.1.3.9). Catalysed by glucose-6-phosphatase: G6P (6613154).
alpha-D-Glucose 6-phosphate <=> beta-D-Glucose 6-phosphate (R02739, EC 5.1.3.15, 5.3.1.9). Catalysed by glucose-6-phosphate 1-epimerase: 6611188; glucose-6-phosphate isomerase: Pgi.
alpha-D-Glucose 6-phosphate <=> beta-D-Fructose 6-phosphate (R02740, EC 5.3.1.9). Catalysed by glucose-6-phosphate isomerase: Pgi.
2,3-Bisphospho-D-glycerate => 2-Phospho-D-glycerate. 2,3-Bisphospho-D-glycerate + H2O <=> 2-Phospho-D-glycerate + Orthophosphate (R09532, EC 3.1.3.80). Catalysed by multiple inositol-polyphosphate phosphatase / 2,3-bisphosphoglycerate 3-phosphatase: Mipp1 (6605972), Mipp2 (6612312).
Acetate => Acetyl-CoA. ATP + Acetate + CoA <=> AMP + Diphosphate + Acetyl-CoA (R00235, EC 6.2.1.1). Catalysed by acetyl-CoA synthetase: AcCoAS (6616418).
Acetaldehyde <=> Acetate. Acetaldehyde + NAD+ + H2O <=> Acetate + NADH + H+ (R00710, EC 1.2.1.3). Catalysed by aldehyde dehydrogenase (NAD+): Aldh (6611805), 6617108; aldehyde dehydrogenase family 7 member A1: Aldh7A1 (6618402).
(S)-Lactate <=> Pyruvate. (S)-Lactate + NAD+ <=> Pyruvate + NADH + H+ (R00703, EC 1.1.1.27). Catalysed by L-lactate dehydrogenase: 6609029, Ldh (6611012).
Ethanol <=> Acetaldehyde. Ethanol + NADP+ <=> Acetaldehyde + NADPH + H+ (R00746, EC 1.1.1.2). Catalysed by alcohol dehydrogenase (NADP+): 6614318.
Ethanol <=> Acetaldehyde. Ethanol + NAD+ <=> Acetaldehyde + NADH + H+ (R00754, EC 1.1.1.1). Catalysed by alcohol dehydrogenase: 6605950, 6605951, Adh (6611292); S-(hydroxymethyl)glutathione dehydrogenase / alcohol dehydrogenase: Fdh (6606899).
D-Glucose 1-phosphate <=> alpha-D-Glucose 6-phosphate (R00959, EC 5.4.2.2). Catalysed by phosphoglucomutase: Pgm1 (6605877), Pgm2a (6608297).

## Compounds on the reference map, across all species
Pyruvate; Acetyl-CoA; D-Glucose; Acetate; Oxaloacetate; Thiamin diphosphate; Phosphoenolpyruvate; Acetaldehyde; D-Fructose 6-phosphate; D-Glucose 1-phosphate; Glycerone phosphate; D-Glyceraldehyde 3-phosphate; (S)-Lactate; 3-Phospho-D-glycerate; beta-D-Glucose; 3-Phospho-D-glyceroyl phosphate; alpha-D-Glucose; D-Fructose 1,6-bisphosphate; Ethanol; 2-Phospho-D-glycerate; alpha-D-Glucose 6-phosphate; 2,3-Bisphospho-D-glycerate; beta-D-Glucose 6-phosphate; Salicin; 2-(alpha-Hydroxyethyl)thiamine diphosphate; Arbutin; Arbutin 6-phosphate; Salicin 6-phosphate; Enzyme N6-(lipoyl)lysine; Enzyme N6-(dihydrolipoyl)lysine; [Dihydrolipoyllysine-residue acetyltransferase] S-acetyldihydrolipoyllysine

This pathway is Glycolysis / Gluconeogenesis - Drosophila sechellia.
KEGG pathway dse00010
Class: Metabolism > Carbohydrate metabolism

Glycolysis is the process of converting glucose into pyruvate and generating small amounts of ATP (energy) and NADH (reducing power). It is a central pathway that produces important precursor metabolites: six-carbon compounds of glucose-6P and fructose-6P and three-carbon compounds of glycerone-P, glyceraldehyde-3P, glycerate-3P, phosphoenolpyruvate, and pyruvate. Acetyl-CoA, another important precursor metabolite, is produced by oxidative decarboxylation of pyruvate. When the enzyme genes of this pathway are examined in completely sequenced genomes, the reaction steps of three-carbon compounds from glycerone-P to pyruvate form a conserved core module, which is found in almost all organisms and which sometimes contains operon structures in bacterial genomes. Gluconeogenesis is a synthesis pathway of glucose from noncarbohydrate precursors. It is essentially a reversal of glycolysis with minor variations of alternative paths.

## Modules complete in this genome
Glycolysis, core module involving three-carbon compounds (M00002)
Gluconeogenesis, oxaloacetate => fructose-6P (M00003)
Glycolysis (Embden-Meyerhof pathway), glucose => pyruvate (M00001)
Pyruvate oxidation, pyruvate => acetyl-CoA (M00307)

## Related pathways
Citrate cycle (TCA cycle); Pentose phosphate pathway; Starch and sucrose metabolism; Pyruvate metabolism; Propanoate metabolism
